Scf00057.g5995 targets
Utricularia gibba, PlantRegMap

Method: promoter motif matches that lie in conserved elements or pass the FunTFBS conservation filter

Targets with a functional binding site (FunTFBS) (10):
Scf00004.g800, Scf00004.g801, Scf00065.g6527, Scf00121.g9500, Scf00244.g13636, Scf00367.g16374, Scf00512.g18840, Scf00541.g19227, Scf00591.g19854, Scf01009.g23232

Targets with a motif in a conserved element (32):
Scf00007.g1269, Scf00008.g1419, Scf00039.g4581, Scf00092.g8031, Scf00105.g8731, Scf00127.g9763, Scf00138.g10196, Scf00147.g10517, Scf00166.g11256, Scf00168.g11326, Scf00199.g12320, Scf00202.g12386, Scf00221.g13003, Scf00246.g13707, Scf00251.g13814, Scf00347.g15972, Scf00363.g16312, Scf00425.g17441, Scf00486.g18459, Scf00486.g18460, Scf00488.g18501, Scf00506.g18763, Scf00647.g20423, Scf00666.g20634, Scf00706.g21005,
Scf00738.g21301, Scf00753.g21432, Scf00815.g21981, Scf00825.g22043, Scf00825.g22044, Scf01119.g23801, Scf01236.g24263
